One subsystem of KBase model GCF_001605965.1, a genome-scale metabolic model of Pseudomonas koreensis: 12 reactions and 11 genes.
The model file names no subsystems; reactions are grouped by the subsystem or pathway that their identifiers have in BiGG, VMH, KEGG or MetaCyc, so a group may be only a fragment of its pathway.

- ATP + PAN <=> ADP + H+ + 4-phosphopantothenate in the cytosol. ATP:pantothenate 4'-phosphotransferase (EC 2.7.1.33), encoded by AYO71_RS27355. KEGG R03018.
- CTP + L-Cysteine + 4-phosphopantothenate => PPi + CMP + 2 H+ + (R)-4'-Phosphopantothenoyl-L-cysteine in the cytosol. (R)-4'-Phosphopantothenate:L-cysteine ligase (EC 6.3.2.5), encoded by AYO71_RS00905. KEGG R04231.
- H+ + (R)-4'-Phosphopantothenoyl-L-cysteine => CO2 + Phosphopantetheine in the cytosol. N-[(R)-4'-Phosphopantothenoyl]-L-cysteine carboxy-lyase (EC 4.1.1.36), encoded by AYO71_RS00905. KEGG R03269.
- ATP + Phosphopantetheine <=> PPi + Dephospho-CoA in the cytosol. ATP:pantetheine-4'-phosphate adenylyltransferase (EC 2.7.7.3), encoded by AYO71_RS01780. KEGG R03035.
- ATP + Dephospho-CoA => ADP + CoA + H+ in the cytosol. ATP:dephospho-CoA 3'-phosphotransferase (EC 2.7.1.24), encoded by AYO71_RS26010. KEGG R00130.
- ATP + L-Cysteine + 4-phosphopantothenate => PPi + AMP + 2 H+ + (R)-4'-Phosphopantothenoyl-L-cysteine in the cytosol. (R)-4'-Phosphopantothenate:L-cysteine ligase (EC 6.3.2.5, 6.3.2.51), encoded by AYO71_RS00905. KEGG R04230.
- NADP + Pantoate <=> NADPH + H+ + 2-Dehydropantoate in the cytosol. (R)-Pantoate:NADP+ 2-oxidoreductase (EC 1.1.1.169), encoded by AYO71_RS25830 or (AYO71_RS21845 and AYO71_RS24060). KEGG R02472.
- H2O + 3-Methyl-2-oxobutanoate + 5-10-Methylenetetrahydrofolate <=> Tetrahydrofolate + 2-Dehydropantoate in the cytosol. 5,10-Methylenetetrahydrofolate:3-methyl-2-oxobutanoate hydroxymethyltransferase (EC 2.1.2.11), encoded by AYO71_RS25950. KEGG R01226.
- NADPH + H+ + ALCTT <=> NADP + 2,3-Dihydroxy-isovalerate in the cytosol. 2,3-Dihydroxy-3-methylbutanoate:NADP+ oxidoreductase (isomerizing) (EC 1.1.1.86), encoded by AYO71_RS25830. KEGG R03051.
- 2,3-Dihydroxy-isovalerate => H2O + 3-Methyl-2-oxobutanoate in the cytosol. 2,3-Dihydroxy-3-methylbutanoate hydro-lyase (EC 4.2.1.9), encoded by AYO71_RS01730. KEGG R01209.
- H2O + ACP => 2 H+ + Phosphopantetheine + apo-ACP in the cytosol. [Acyl-carrier-protein] 4'-pantetheine-phosphohydrolase (EC 3.1.4.14), encoded by AYO71_RS09180. KEGG R01623.
- CoA + apo-ACP <=> Adenosine 3-5-bisphosphate + ACP in the cytosol. CoA:apo-[acyl-carrier-protein] pantetheinephosphotransferase (EC 2.7.8.-, 2.7.8.7), encoded by AYO71_RS23225. KEGG R01625.

Subsystem: Pantothenate and CoA biosynthesis